# alpha-Linolenic acid metabolism - Bacterioplanes sanyensis
KEGG pathway bsan00592
Organism: Bacterioplanes sanyensis (Prokaryotes > Bacteria > other Gammaproteobacteria > Bacterioplanes)
Derived from the reference map by orthology, which does not show that the pathway is active here.
Class: Metabolism > Lipid metabolism

Reactions:
- 3-Oxo-OPC8-CoA => OPC6-CoA. OPC6-CoA + Acetyl-CoA <=> CoA + 3-Oxo-OPC8-CoA (R07891, EC 2.3.1.16). Catalysed by acetyl-CoA acyltransferase: CHH28_16100.
- 3-Oxo-OPC6-CoA => OPC4-CoA. OPC4-CoA + Acetyl-CoA <=> CoA + 3-Oxo-OPC6-CoA (R07895, EC 2.3.1.16). Catalysed by acetyl-CoA acyltransferase: CHH28_16100.
- 3-Oxo-OPC4-CoA => (+)-7-Isojasmonic acid CoA. (+)-7-Isojasmonic acid CoA + Acetyl-CoA <=> CoA + 3-Oxo-OPC4-CoA (R07899, EC 2.3.1.16). Catalysed by acetyl-CoA acyltransferase: CHH28_16100.
- Phosphatidylcholine => (9Z,12Z,15Z)-Octadecatrienoic acid. Phosphatidylcholine + H2O <=> 1-Acyl-sn-glycero-3-phosphocholine + (9Z,12Z,15Z)-Octadecatrienoic acid (R07859, EC 3.1.1.4). Catalysed by phospholipase A1/A2: CHH28_17995.
- Phosphatidylcholine => (9Z,12Z,15Z)-Octadecatrienoic acid. Phosphatidylcholine + H2O <=> 2-Acyl-sn-glycero-3-phosphocholine + (9Z,12Z,15Z)-Octadecatrienoic acid (R07860, EC 3.1.1.32). Catalysed by phospholipase A1/A2: CHH28_17995.
